Organism: Pantoea vagans. Proteins placed by automatic annotation (unreviewed entries).

Sub-pathway: 2-oxobutanoate from L-threonine
Step 1 of 1: threonine ammonia-lyase (EC 4.3.1.19). Genes: ilvA (LK04_19760, A0A0U3UKD2)
  L-threonine = 2-oxobutanoate + NH4(+) [RHEA:22108]

Sub-pathway: L-isoleucine from 2-oxobutanoate
Step 1 of 4: acetolactate synthase (EC 2.2.1.6). Genes: ilvH (LK04_15435, A0A0U3JYA3), LK04_19740 (A0A0U3K0P2), LK04_15440 (A0A0U3UDT5)
  2 pyruvate + H(+) = (2S)-2-acetolactate + CO2 [RHEA:25249]
Step 2 of 4: ketol-acid reductoisomerase (NADP(+)) (EC 1.1.1.86); ketol-acid reductoisomerase [NAD(P)(+)] (EC 1.1.1.383). Genes: ilvC (LK04_19770, A0A0U3UDE5)
  (2R)-2,3-dihydroxy-3-methylbutanoate + NADP(+) = (2S)-2-acetolactate + NADPH + H(+) [RHEA:22068]
  (2R,3R)-2,3-dihydroxy-3-methylpentanoate + NADP(+) = (S)-2-ethyl-2-hydroxy-3-oxobutanoate + NADPH + H(+) [RHEA:13493]
Step 3 of 4: dihydroxy-acid dehydratase (EC 4.2.1.9). Genes: ilvD (LK04_19755, A0A0U3V5B4)
  (2R,3R)-2,3-dihydroxy-3-methylpentanoate = (S)-3-methyl-2-oxopentanoate + H2O [RHEA:27694]
  (2R)-2,3-dihydroxy-3-methylbutanoate = 3-methyl-2-oxobutanoate + H2O [RHEA:24809]
Step 4 of 4: branched-chain-amino-acid transaminase (EC 2.6.1.42). Genes: ilvE (LK04_19750, A0A0U3UV78)
  L-valine + 2-oxoglutarate = 3-methyl-2-oxobutanoate + L-glutamate [RHEA:24813]
  L-isoleucine + 2-oxoglutarate = (S)-3-methyl-2-oxopentanoate + L-glutamate [RHEA:24801]
  L-leucine + 2-oxoglutarate = 4-methyl-2-oxopentanoate + L-glutamate [RHEA:18321]

Pathway: L-isoleucine biosynthesis (amino-acid biosynthesis) in Pantoea vagans.
